Acarbose and validamycin biosynthesis - Xanthomonas medicagonis
KEGG pathway xmd00525
Organism: Xanthomonas medicagonis (Prokaryotes > Bacteria > other Gammaproteobacteria > Xanthomonas)
Projected from a reference pathway through KEGG orthologs, so not all of it need apply to this organism.
Only part of this genome's gene assignments is listed here.
Class: Metabolism > Biosynthesis of other secondary metabolites

Reactions
* D-Glucose 1-phosphate => dTDP-glucose. dTTP + D-Glucose 1-phosphate <=> Diphosphate + dTDP-glucose (R02328, EC 2.7.7.24). Catalysed by glucose-1-phosphate thymidylyltransferase: rfbA (AB3X07_19290).
* dTDP-glucose => dTDP-4-oxo-6-deoxy-D-glucose. dTDP-glucose <=> dTDP-4-oxo-6-deoxy-D-glucose + H2O (R06513, EC 4.2.1.46). Catalysed by dTDP-glucose 4,6-dehydratase: rfbB (AB3X07_19295).
